Type VI secretion system in Escherichia coli K-12 sub MG1655

Genome GCF_000005845.2 (Gammaproteobacteria); 2 of 25 orthologous groups present.

- TssD, Type VI secretion system tube protein TssD/Hcp (COG3157): b3442 (NP_417899.1, 392 aa)
- TssE, Type VI secretion system baseplate component TssE (COG3518): b4326 (NP_418746.4, 130 aa)
Not found in this genome: TssA (COG3515), TssB (COG3516), TssC (COG3517), TssF (COG3519), TssG (COG3520), TssI (COG3501), TssJ (COG3521), TssK (COG3522), TssL (COG3455), TssM (COG3523), TssN (COG6047), TssO (COG6048), Fha1 (COG3456), PAAR (COG4104), TagF (COG3913), TagJ (COG4455), TagO (COG6040), Tai4 (COG6045), Tsi6 (COG6042), Tsi6 (COG6043), TsiV (COG6046), Tae4 (COG6044), VasL (COG6041)
